miR-133 (seed UGGUCCC)
Xenopus tropicalis, TargetScanHuman 8.0

Members: xtr-miR-133a UUGGUCCCCUUCAACCAGCUGU; xtr-miR-133b UUGGUCCCCUUCAACCAGCUA; xtr-miR-133c UUGGUCCCCUUCAACCAGCUGC; xtr-miR-133d UUGGUCCCCUUCAACCAGCCGC

Method: default predictions from seed matches in 3' UTRs; a lower score predicts stronger repression; sites lie in this species' sequence aligned to the human 3' UTR, and genes are matched by the human symbol

Cumulative weighted context++ score -0.4 or lower (12):
- akap9 (A-kinase anchoring protein 9)
- cdc42 (cell division cycle 42)
- dnajb6 (DnaJ heat shock protein family (Hsp40) member B6)
- gli3 (GLI family zinc finger 3)
- grm5 (glutamate receptor, metabotropic 5)
- kcnmb2 (potassium channel subfamily M regulatory beta subunit 2)
- KIAA0087
- klf7 (KLF transcription factor 7)
- maml3 (mastermind like transcriptional coactivator 3)
- odc1 (ornithine decarboxylase 1)
- osbpl8 (oxysterol binding protein like 8)
- ptbp2 (polypyrimidine tract binding protein 2)

Score from -0.4 to -0.2 (34):
- ankrd12 (ankyrin repeat domain 12)
- ankrd28 (ankyrin repeat domain 28)
- arhgap12 (Rho GTPase activating protein 12)
- baz2a (bromodomain adjacent to zinc finger domain 2A)
- bicc1 (BicC family RNA binding protein 1)
- capn15 (calpain 15)
- DDX3Y
- foxc1 (forkhead box C1)
- gdi2 (GDP dissociation inhibitor 2)
- glra2 (glycine receptor alpha 2)
- gpm6a (glycoprotein M6A)
- meis2 (Meis homeobox 2)
- mycbp2 (MYC binding protein 2, E3 ubiquitin protein ligase)
- pitpnm2 (phosphatidylinositol transfer protein membrane associated 2)
- ppfia2 (protein tyrosine phosphatase, receptor type, f polypeptide (PTPRF), interacting protein (liprin), alpha 2)
- ppp2ca (protein phosphatase 2 catalytic subunit alpha)
- ppp2cb (protein phosphatase 2, catalytic subunit, beta isozyme)
- ppp4r3b (protein phosphatase 4 regulatory subunit 3B)
- prdm16 (PR domain 16)
- ptprz1 (protein tyrosine phosphatase, receptor type Z1)
- rap2c (RAP2C, member of RAS oncogene family)
- rb1cc1 (RB1 inducible coiled-coil 1)
- rbmx (RNA binding motif protein X-linked)
- scn1a (sodium channel, voltage gated, type I alpha subunit)
- sec61b (SEC61 translocon beta subunit)
- sgk1 (serum/glucocorticoid regulated kinase 1)
- sgms2 (sphingomyelin synthase 2)
- slc46a1 (solute carrier family 46 (folate transporter), member 1)
- snrk (SNF related kinase)
- sox4 (SRY-box 4)
- srsf2 (serine/arginine-rich splicing factor 2)
- syt1 (synaptotagmin 1)
- tent5a (terminal nucleotidyltransferase 5A)
- znf462 (zinc finger protein 462)

Score weaker than -0.2, or not scored (37):
adcyap1, azin1, cdk13, cetn3, cnot1, coro1c, csnk1g3, ddx3x, elavl1, epha7, ermp1, foxp2, lhx9, maml1, marf1, meis1, mllt3, nup153, pou6f2, ppp4r3a, psen1, ptprd, qki, rbpj, ric1,
rims1, runx1t1, sec63, setd6, sobp, sp3, sppl3, tfap2d, tm9sf3, uba2, vps54, wtip
